16bestgem Fragilariopsis cylindrus: taurine biosynthesis I
Organism: Fragilariopsis cylindrus
3 reactions and 2 genes.

1. 3-Sulfoalanine carboxy-lyase
   L-cysteate + H+ -> taurine + CO2  (cytosol)
   Genes: FRACYDRAFT_157509

2. L-Cysteine:oxygen oxidoreductase
   L-cysteine + dioxygen -> H+ + 3-sulfino-L-alanine  (cytosol)
   Genes: FRACYDRAFT_162827

3. 3-Sulfino-L-alanine carboxy-lyase
   H+ + 3-sulfino-L-alanine -> CO2 + hypotaurine  (cytosol)
   Genes: FRACYDRAFT_157509

Genes: FRACYDRAFT_157509, FRACYDRAFT_162827